L-histidine degradation into L-glutamate in Enemella evansiae

Class: Amino-acid degradation. Proteins placed by automatic annotation (unreviewed entries).

Sub-pathway: N-formimidoyl-L-glutamate from L-histidine
Step 1 of 3: histidine ammonia-lyase (EC 4.3.1.3). Genes: hutH (CGZ94_08430, A0A255GFG4)
  L-histidine = trans-urocanate + NH4(+) [RHEA:21232]
Step 2 of 3: urocanate hydratase (EC 4.2.1.49). Genes: hutU (CGZ94_08435, A0A255GFH8)
  4-imidazolone-5-propanoate = trans-urocanate + H2O [RHEA:13101]
Step 3 of 3: imidazolonepropionase (EC 3.5.2.7). Genes: CGZ94_08440 (A0A255GFG9)
  4-imidazolone-5-propanoate + H2O = N-formimidoyl-L-glutamate [RHEA:23660]

Sub-pathway: L-glutamate from N-formimidoyl-L-glutamate (hydrolase route)
Step 1 of 1: formimidoylglutamase (EC 3.5.3.8). Genes: hutG (CGZ94_19145, A0A255G3A3)
  N-formimidoyl-L-glutamate + H2O = formamide + L-glutamate [RHEA:22492]
